Kluyveromyces_marxianus (Yeast-Species-GEMs, models): Monobactam biosynthesis
Organism: Kluyveromyces marxianus
3 reactions and 3 genes.

reaction | equation | compartment | EC | gene rule | PMID
aspartate kinase | ATP + L-aspartate -> 4-phospho-L-aspartate + ADP | cytoplasm | 2.7.2.4 | HOM3 | -
aspartate-semialdehyde dehydrogenase | 4-phospho-L-aspartate + H+ + NADPH -> L-aspartate 4-semialdehyde + NADP(+) + phosphate | cytoplasm | 1.2.1.11 | HOM2 | -
sulfate adenylyltransferase | ATP + H+ + sulphate -> 5'-adenylyl sulfate + diphosphate | cytoplasm | 2.7.7.4 | MET3 | -

Genes: HOM3, HOM2, MET3